Monobactam biosynthesis - Paenibacillus durus
KEGG pathway pdu00261
Organism: Paenibacillus durus (Prokaryotes > Bacteria > Bacilli > Paenibacillus)
Projected from a reference pathway through KEGG orthologs, so not all of it need apply to this organism.
Class: Metabolism > Biosynthesis of other secondary metabolites

Monobactams are beta-lactam antibiotics containing a monocyclic beta-lactam nucleus, which is structurally different from penicillin and cephalosporin core structures with another fused ring. This diagram shows biosynthesis of nocardicin A, a naturally occurring monobactam, via the pentapeptide formed by condensation of L-4-hydroxyphenylglycine (L-pHPG), L-arginine and L-serine. Other naturally occurring monobactams are also shown but the biosynthetic pathway is not yet fully characterized. Sulfazecin and other 3-aminomonobactamic acid derivatives are derived from serine or threonine, and tabtoxinine-beta-lactam is a phytotoxin. Aztreonam, a synthetic monobactam originally isolated as SQ 26,180 from Chromobacterium violaceum, is the first clinically used monobactam.

Reactions:
L-Aspartate => 4-Phospho-L-aspartate. ATP + L-Aspartate <=> ADP + 4-Phospho-L-aspartate (R00480, EC 2.7.2.4). Catalysed by aspartate kinase: PDUR_16265, PDUR_18475.
Sulfate => Adenylyl sulfate. ATP + Sulfate <=> Diphosphate + Adenylyl sulfate (R00529, EC 2.7.7.4). Catalysed by sulfate adenylyltransferase: sat (PDUR_24285).
Pyruvate + L-Aspartate 4-semialdehyde => (2S,4S)-4-Hydroxy-2,3,4,5-tetrahydrodipicolinate. L-Aspartate 4-semialdehyde + Pyruvate <=> (2S,4S)-4-Hydroxy-2,3,4,5-tetrahydrodipicolinate + H2O (R10147, EC 4.3.3.7). Catalysed by 4-hydroxy-tetrahydrodipicolinate synthase: PDUR_16260, PDUR_23760.
(2S,4S)-4-Hydroxy-2,3,4,5-tetrahydrodipicolinate => 2,3,4,5-Tetrahydrodipicolinate. 2,3,4,5-Tetrahydrodipicolinate + NAD+ + H2O <=> (2S,4S)-4-Hydroxy-2,3,4,5-tetrahydrodipicolinate + NADH + H+ (R04198, EC 1.17.1.8). Catalysed by 4-hydroxy-tetrahydrodipicolinate reductase: PDUR_17325.
(2S,4S)-4-Hydroxy-2,3,4,5-tetrahydrodipicolinate => 2,3,4,5-Tetrahydrodipicolinate. 2,3,4,5-Tetrahydrodipicolinate + NADP+ + H2O <=> (2S,4S)-4-Hydroxy-2,3,4,5-tetrahydrodipicolinate + NADPH + H+ (R04199, EC 1.17.1.8). Catalysed by 4-hydroxy-tetrahydrodipicolinate reductase: PDUR_17325.

Other genes on the map:
PDUR_17825: aspartate-semialdehyde dehydrogenase [K00133; EC 1.2.1.11]
